Organism: Pseudoalteromonas espejiana. Proteins placed by automatic annotation (unreviewed entries).

Sub-pathway: protein N(6)-(lipoyl)lysine from octanoyl-[acyl-carrier-protein]
Step 1 of 2: lipoyl(octanoyl) transferase (EC 2.3.1.181). Genes: lipB (PES01_24020, A0A510XYF0)
  octanoyl-[ACP] + L-lysyl-[protein] = N(6)-octanoyl-L-lysyl-[protein] + holo-[ACP] + H(+) [RHEA:17665]
Step 2 of 2: lipoyl synthase (EC 2.8.1.8). Genes: lipA (PES01_24010, A0A510XWY3)
  [[Fe-S] cluster scaffold protein carrying a second [4Fe-4S](2+) cluster] + N(6)-octanoyl-L-lysyl-[protein] + 2 oxidized [2Fe-2S]-[ferredoxin] + 2 S-adenosyl-L-methionine + 4 H(+) = [[Fe-S] cluster scaffold protein] + N(6)-[(R)-dihydrolipoyl]-L-lysyl-[protein] + 4 Fe(3+) + 2 hydrogen sulfide + 2 5'-deoxyadenosine + 2 L-methionine + 2 reduced [2Fe-2S]-[ferredoxin] [RHEA:16585]

Pathway: protein lipoylation via endogenous pathway (protein modification) in Pseudoalteromonas espejiana.
